Organism: Flaviramulus BrNp1-15, genome GCF_022259695.1 (Bacteroidota); 11 of 16 orthologous groups of one pathway present.

- GltA, Citrate synthase (COG0372; EC 2.3.3.16): MBM09_RS04570 (WP_238675669.1, 428 aa)
  oxaloacetate + acetyl-CoA + H2O = citrate + CoA + H(+)
- AcnA, Aconitase A (COG1048; EC 4.2.1.3): MBM09_RS06645 (WP_238676066.1, 755 aa)
  citrate = D-threo-isocitrate
- IcdM, Isocitrate dehydrogenase (COG2838; EC 1.1.1.42): MBM09_RS12075 (WP_238673985.1, 736 aa)
  D-threo-isocitrate + NADP(+) = 2-oxoglutarate + CO2 + NADPH
- LeuB, Isocitrate dehydrogenase (COG0473; EC 1.1.1.42): MBM09_RS09820 (WP_238673544.1, 352 aa), MBM09_RS15460 (WP_238674614.1, 372 aa)
  D-threo-isocitrate + NADP(+) = 2-oxoglutarate + CO2 + NADPH
- SucA, 2-oxoglutarate dehydrogenase complex, dehydrogenase (E1) component (COG0567; EC 1.2.4.2): MBM09_RS00490 (WP_238674890.1, 913 aa)
  N(6)-[(R)-lipoyl]-L-lysyl-[protein] + 2-oxoglutarate + H(+) = N(6)-[(R)-S(8)-succinyldihydrolipoyl]-L-lysyl-[protein] + CO2
- SucD, Succinyl-CoA synthetase, alpha subunit (COG0074; EC 6.2.1.5): MBM09_RS09970 (WP_238673574.1, 290 aa)
  succinate + ATP + CoA = succinyl-CoA + ADP + phosphate
- SucC, Succinyl-CoA synthetase, beta subunit (COG0045; EC 6.2.1.5): MBM09_RS12445 (WP_238674045.1, 396 aa)
  succinate + ATP + CoA = succinyl-CoA + ADP + phosphate
- SdhA, Succinate dehydrogenase, flavoprotein subunit (COG1053; EC 1.3.5.1): MBM09_RS03075 (WP_238675388.1, 665 aa)
  a quinone + succinate = fumarate + a quinol
- SdhB/FrdB, Succinate dehydrogenase, Fe-S protein subunit (COG0479; EC 1.3.5.1): MBM09_RS03080 (WP_238675389.1, 246 aa)
  a quinone + succinate = fumarate + a quinol
- FumC, Fumarase hydratase, class II (COG0114; EC 4.2.1.2): MBM09_RS10395 (WP_238673659.1, 465 aa)
  (S)-malate = fumarate + H2O
- Mdh, Malate dehydrogenase (COG0039; EC 1.1.1.37): MBM09_RS04740 (WP_238675702.1, 308 aa)
  (S)-malate + NAD(+) = oxaloacetate + NADH + H(+)
Not found in this genome: AcnB (COG1049), Icd (COG0538), TtdA (COG1951), FumA (COG1838), AllD (COG2055)

Pathway or system: TCA cycle.
